One subsystem of Gut microbiome atlas model msp_0192, a genome-scale metabolic model of unclassified Oscillospiraceae (metagenomic species pangenome msp_0192): 3 reactions.
The model file names no subsystems; reactions are grouped by the subsystem or pathway that their identifiers have in BiGG, VMH, KEGG or MetaCyc, so a group may be only a fragment of its pathway.

- L-Glutamate <=> D-Glutamate in the cytosol. L-Glutamate racemase (EC 5.1.1.3), no gene assigned.
- ATP + D-Glutamate + UDP-N-acetylmuramoyl-L-alanine => ADP + Phosphate + H+ + UDP-N-acetylmuramoyl-L-alanyl-D-glutamate in the cytosol. UDP-N-acetylmuramoyl-L-alanine:D-glutamate ligase(ADP-forming) (EC 6.3.2.9), no gene assigned.
- ATP + L-Alanine + UDP-MurNAc => ADP + Phosphate + H+ + UDP-N-acetylmuramoyl-L-alanine in the cytosol. UDP-N-acetylmuramate:L-alanine ligase (ADP-forming) (EC 6.3.2.8), no gene assigned.

Subsystem: D-Glutamine and D-glutamate metabolism